Cytokine-cytokine receptor interaction - Rhinopithecus bieti (black snub-nosed monkey)
KEGG pathway rbb04060
Organism: Rhinopithecus bieti (black snub-nosed monkey) (Eukaryotes > Animals > Mammals > Primates)
The steps and any description are KEGG's general ones. This genome's genes are matched to them by orthology.
Class: Environmental Information Processing > Signaling molecules and interaction

Cytokines are soluble extracellular proteins or glycoproteins that are crucial intercellular regulators and mobilizers of cells engaged in innate as well as adaptive inflammatory host defenses, cell growth, differentiation, cell death, angiogenesis, and development and repair processes aimed at the restoration of homeostasis. Cytokines are released by various cells in the body, usually in response to an activating stimulus, and they induce responses through binding to specific receptors on the cell surface of target cells. Cytokines can be grouped by structure into different families and their receptors can likewise be grouped.

## Interactions and regulation (reference wiring, genes placed by orthology)
* Key: -> activation, -| inhibition, => induced expression, =| repressed expression, --- binding, -+- dissociation, ..> indirect effect, -/- lost interaction, ... state change.
* IL6 -> the complex of IL6ST + IL6R
* IFNA8 group (IFNA8, IFNA6, 108525122 [IFNA], 108525752 [IFNA], 108536996 [IFNA], 108537115 [IFNA], 108538560 [IFNA]) -> the complex of IFNAR2 + IFNAR1
* TNF -> TNFRSF1A; TNFRSF1B
* CCL1 -> CCR8; ACKR4
* 108539397 [CCL25] -> CCR9; ACKR4
* CCL19 -> ACKR4; CCR7
* CCL21 -> ACKR4; CCR7
* 108524465 [CCL3] -> CCR5
* 108541410 [CCL4] -> CCR5
* 108513563 [CXCL1_2_3] group (108513563 [CXCL1_2_3], 108515821 [CXCL1_2_3], 108523516 [CXCL1_2_3], 108539234 [CXCL1_2_3], 108539235 [CXCL1_2_3]) -> CXCR2
* 108515811 [CXCL5_6] group (108515811 [CXCL5_6], 108523512 [CXCL5_6], 108524192 [CXCL5_6], 108539231 [CXCL5_6], 108539232 [CXCL5_6], 108539233 [CXCL5_6]) -> CXCR2
* CXCL8 -> CXCR2
* IL2 -> the complex of IL2RG + IL2RB + IL2RA; the complex of IL2RG + IL2RB
* IL4 -> the complex of IL4R + IL2RG
* IL7 -> the complex of IL7R + IL2RG
* IL11 -> the complex of IL11RA + IL6ST
* IL12A/IL12B -> the complex of IL12RB2 + IL12RB1
* IL23A -> the complex of IL12RB1 + IL23R
* IFNB1 -> the complex of IFNAR2 + IFNAR1
* 108538561 [IFNW] -> the complex of IFNAR2 + IFNAR1
* IFNK -> the complex of IFNAR2 + IFNAR1
* IFNE -> the complex of IFNAR2 + IFNAR1
* IFNG -> the complex of IFNGR2 + IFNGR1
* LTA -> TNFRSF1A; TNFRSF1B; LTBR; TNFRSF14
* LTB -> LTBR
* TNFSF14/108525356 [TNFSF14] -> LTBR; TNFRSF14; TNFRSF6B
* FASLG -> TNFRSF6B; FAS
* TGFB1 is linked to the complex of TGFBR1 + TGFBR2 (relation type not given)
* TGFB2 is linked to the complex of TGFBR1 + TGFBR2 (relation type not given)
* TGFB3 is linked to the complex of TGFBR1 + TGFBR2 and the complex of ACVRL1 + TGFBR2 (relation type not given)
* GDF15 is linked to TGFBR2 (relation type not given)
* BMP2/108525104 [BMP2] -> the complex of BMPR1A + ACVR2A; the complex of BMPR1A + ACVR2B; the complex of BMPR1A + BMPR2; the complex of ACVR2A + BMPR1B; the complex of BMPR1B + ACVR2B; the complex of BMPR2 + BMPR1B
* 108513693 [BMP4] -> the complex of BMPR1A + ACVR2A; the complex of BMPR1A + ACVR2B; the complex of BMPR1A + BMPR2; the complex of ACVR2A + BMPR1B; the complex of BMPR1B + ACVR2B; the complex of BMPR2 + BMPR1B
* GDF5 -> the complex of BMPR1A + ACVR2A; the complex of BMPR1A + ACVR2B; the complex of BMPR1A + BMPR2; the complex of ACVR2A + BMPR1B; the complex of BMPR1B + ACVR2B; the complex of BMPR2 + BMPR1B
* GDF6 -> the complex of BMPR1A + ACVR2A; the complex of BMPR1A + ACVR2B; the complex of BMPR1A + BMPR2; the complex of ACVR2A + BMPR1B; the complex of BMPR1B + ACVR2B; the complex of BMPR2 + BMPR1B
* CCL17 -> CCR4
* CCL22 -> CCR4
* CCL5 -> CCR4; CCR5; CCR3; CCR1
* PPBP -> CXCR2
* PF4/108523514 [PF4] -> CXCR3
* CXCL9 -> CXCR3
* CXCL10 -> CXCR3
* CXCL11 -> CXCR3
* IL9 -> the complex of 108530577 [IL9R] + IL2RG
* IL15 -> the complex of IL15RA + IL2RG + IL2RB
* IL21 -> the complex of IL21R + IL2RG
* IL27/EBI3 -> the complex of IL27RA + IL6ST
* IL31 -> the complex of IL31RA + OSMR
* IL1A -> the complex of IL1RAP + IL1R1; IL1R2
* IL1B -> the complex of IL1RAP + IL1R1; IL1R2
* IL1RN -> IL1R2
* IL1RN -| the complex of IL1RAP + IL1R1
* IL36RN -> the complex of IL1RAP + IL36R
* TNFSF15 -> TNFRSF6B; TNFRSF25
* TNFSF10 -> TNFRSF10A/TNFRSF10B; TNFRSF10C; 108540774 [TNFRSF10D]/108540776 [TNFRSF10D]
* GDF2 is linked to the complex of ACVRL1 + ACVR2A and the complex of ACVRL1 + BMPR2 (relation type not given)
* BMP10 is linked to the complex of ACVRL1 + ACVR2A and the complex of ACVRL1 + BMPR2 (relation type not given)
* INHA is linked to ACVR2A and ACVR2B (relation type not given)
* BMP3 is linked to ACVR2B (relation type not given)
* GDF7 -> the complex of BMPR1A + ACVR2A; the complex of BMPR1A + ACVR2B; the complex of BMPR1A + BMPR2; the complex of ACVR2A + BMPR1B; the complex of BMPR1B + ACVR2B; the complex of BMPR2 + BMPR1B
* BMP15 -> the complex of BMPR2 + BMPR1B
* 108524465 [CCL3] -> CCR1
* CCL8 -> CCR5; ACKR4; CCR2; CCR1
* CXCL13 -> CXCR3; CXCR5
* CXCL12 -> CXCR4; ACKR3
* CXCL16 -> CXCR6
* TSLP -> the complex of CRLF2 + IL7R
* IL3 -> the complex of IL3RA + CSF2RB
* CLCF1 -> the complex of CNTFR + LIFR + IL6ST
* CNTF -> the complex of CNTFR + LIFR + IL6ST
* CTF1 -> the complex of LIFR + IL6ST
* LIF -> the complex of LIFR + IL6ST
* IL36A -> the complex of IL1RAP + IL36R
* IL36B -> the complex of IL1RAP + IL36R
* IL36G -> the complex of IL1RAP + IL36R
* IL38 -> the complex of IL1RAP + IL36R
* IL37 -> the complex of IL18RAP + IL18R1
* IL18 -> the complex of IL18RAP + IL18R1
* EDA -> EDAR
* EDA -> EDA2R
* NGF -> NGFR
* GDF10 is linked to the complex of ACVR1B + ACVR2A (relation type not given)
* GDF11 is linked to the complex of TGFBR1 + ACVR2A, the complex of TGFBR1 + ACVR2B, the complex of ACVR1B + ACVR2A and the complex of ACVR1B + ACVR2B (relation type not given)
* CCL16 -> CCR1
* CCL23/108539097 [CCL15_23] -> CCR1
* CCL23/108539097 [CCL15_23] -> CCR3
* CCL13 -> CCR1; CCR3; ACKR4; CCR2
* IL5 -> the complex of IL5RA + CSF2RB
* CSF2 -> the complex of CSF2RB + 108524070 [CSF2RA]
* IL4 -> IL4R; the complex of IL13RA1 + IL4R; the complex of IL4R + IL13RA2
* OSM -> the complex of LIFR + IL6ST
* OSM -> the complex of OSMR + IL6ST
* IL17A -> the complex of IL17RA + IL17RC
* IL33 -> the complex of IL33R + IL1RAP
* TNFSF11 -> TNFRSF11B; TNFRSF11A
* TNFSF12 -> TNFRSF12A
* CD70 -> CD27
* TNFSF8 -> TNFRSF8
* INHBA is linked to the complex of ACVR1B + ACVR2A and the complex of ACVR1B + ACVR2B (relation type not given)
* INHBB is linked to the complex of ACVR1B + ACVR2A, the complex of ACVR1B + ACVR2B, the complex of ACVR1C + ACVR2A and the complex of ACVR1C + ACVR2B (relation type not given)
* GDF3/108530997 [GDF3] is linked to the complex of ACVR1B + ACVR2A, the complex of ACVR1B + ACVR2B, the complex of ACVR1C + ACVR2A and the complex of ACVR1C + ACVR2B (relation type not given)
* NODAL is linked to the complex of ACVR1B + ACVR2A, the complex of ACVR1B + ACVR2B, the complex of ACVR1C + ACVR2A and the complex of ACVR1C + ACVR2B (relation type not given)
* MSTN -> the complex of TGFBR1 + ACVR2B; the complex of ACVR1B + ACVR2B
* BMP5 -> the complex of ACVR2A + ACVR1; the complex of ACVR1 + ACVR2B; the complex of BMPR2 + ACVR1; the complex of BMPR1A + ACVR2A; the complex of BMPR1A + ACVR2B; the complex of BMPR1A + BMPR2; the complex of BMPR1B + ACVR2A; the complex of BMPR1B + ACVR2B; the complex of BMPR2 + BMPR1B
* BMP6 -> the complex of ACVR2A + ACVR1; the complex of ACVR1 + ACVR2B; the complex of BMPR2 + ACVR1; the complex of BMPR1A + ACVR2A; the complex of BMPR1A + ACVR2B; the complex of BMPR1A + BMPR2; the complex of BMPR1B + ACVR2A; the complex of BMPR1B + ACVR2B; the complex of BMPR2 + BMPR1B
* BMP7 -> the complex of ACVR2A + ACVR1; the complex of ACVR1 + ACVR2B; the complex of BMPR2 + ACVR1; the complex of BMPR1A + ACVR2A; the complex of BMPR1A + ACVR2B; the complex of BMPR1A + BMPR2; the complex of BMPR1B + ACVR2A; the complex of BMPR1B + ACVR2B; the complex of BMPR2 + BMPR1B
* 108517059 [BMP8]/108517065 [BMP8] -> the complex of ACVR2A + ACVR1; the complex of ACVR1 + ACVR2B; the complex of BMPR2 + ACVR1; the complex of BMPR1A + ACVR2A; the complex of BMPR1A + ACVR2B; the complex of BMPR1A + BMPR2; the complex of BMPR1B + ACVR2A; the complex of BMPR1B + ACVR2B; the complex of BMPR2 + BMPR1B
* CCL2 -> CCR2
* 108541407 [CCL11] -> CCR3
* CCL24 -> CCR3
* CCL26 -> CCR3
* XCL1/108526721 [XCL] -> XCR1
* IL13 -> the complex of IL13RA1 + IL4R; the complex of IL4R + IL13RA2; IL13RA1; IL13RA2
* IL10 -> the complex of IL10RB + IL10RA
* IL19 -> the complex of IL20RA + IL20RB
* IL17F -> the complex of IL17RA + IL17RC
* IL17B -> IL17RB
* IL17C -> IL17RE
* CD40LG -> CD40
* TNFSF9 -> TNFRSF9
* TNFSF4 -> TNFRSF4
* TNFSF18 -> TNFRSF18
* GDF9 is linked to the complex of ACVR1B + BMPR2 (relation type not given)
* CCL27/108542169 [CCL27] -> CCR2; CCR3; CCR10
* CCL28 -> CCR3; CCR10
* CCL20 -> CCR6
* CX3CL1 -> CX3CR1
* EPO -> EPOR
* 108511984 [GH] group (108511984 [GH], 108536240 [GH], 108536264 [GH], 108536266 [GH], 108536269 [GH]) -> GHR
* PRL -> PRLR
* THPO -> MPL
* IL20 -> the complex of IL20RA + IL20RB; the complex of IL22RA1 + IL20RB
* IL24 -> the complex of IL20RA + IL20RB; the complex of IL22RA1 + IL20RB
* IL22 -> the complex of IL10RB + IL22RA1
* IL26 -> the complex of IL20RA + IL10RB
* IL25 -> the complex of IL17RB + IL17RA
* IL16 -> CD4
* TNFSF13 -> TNFRSF17; TNFRSF13B
* TNFSF13B -> TNFRSF17; TNFRSF13B; TNFRSF13C
* AMH is linked to the complex of ACVR1 + AMHR2 and the complex of BMPR1A + AMHR2 (relation type not given)
* CSF3 -> CSF3R
* LEP -> LEPR
* IFNL3/108524754 [IFNL2_3] -> the complex of IL10RB + IFNLR1
* 108527168 [IFNL1] -> the complex of IL10RB + IFNLR1
* IL34 -> CSF1R
* CSF1 -> CSF1R

## Genes
* 108511984: growth hormone [K05438]
* EBI3 (108512092): interleukin-27 subunit beta [K24476]
* IL17RC (108512285): interleukin-17 receptor C isoform X1 [K05166]
* IL17RE (108512287): LOW QUALITY PROTEIN: interleukin-17 receptor E [K05168]
* ACVR2A (108512386): activin receptor type-2A [K04670; EC 2.7.11.30]
* TNFRSF21 (108512423): tumor necrosis factor receptor superfamily member 21 [K05157]
* TGFBR1 (108512466): TGF-beta receptor type-1 isoform X1 [K04674; EC 2.7.11.30]
* IL2RB (108512733): interleukin-2 receptor subunit beta isoform X1 [K05069]
* IL13RA2 (108512758): interleukin-13 receptor subunit alpha-2 [K05077]
* IL15 (108513231): interleukin-15 isoform X1 [K05433]
* 108513563: C-X-C motif chemokine 1/2/3 [K05505]
* 108513693: bone morphogenetic protein 4 [K04662]
* IL17F (108513743): interleukin-17F [K05494]
* IL17A (108513762): interleukin-17A [K05489]
* CCR8 (108513773): C-C chemokine receptor type 8 [K04183]
* ACVR2B (108513788): activin receptor type-2B isoform X1 [K13596; EC 2.7.11.30]
* CX3CR1 (108513790): CX3C chemokine receptor 1 [K04192]
* CXCL17 (108513897): VEGF coregulated chemokine 1 [K22627]
* TNFSF11 (108514105): tumor necrosis factor ligand superfamily member 11 isoform X1 [K05473]
* TNFSF12 (108514315): tumor necrosis factor ligand superfamily member 12 [K05474]
* TNFSF13 (108514316): tumor necrosis factor ligand superfamily member 13 isoform X1 [K05475]
* IL27RA (108514784): interleukin-27 receptor subunit alpha isoform X1 [K19598]
* IL12A (108514790): interleukin-12 subunit alpha isoform X1 [K05406]
* IL17RB (108515201): interleukin-17 receptor B isoform X1 [K05165]
* BMP7 (108515335): bone morphogenetic protein 7 [K16621]
* IL2 (108515581): interleukin-2 [K05429]
* IL21 (108515583): interleukin-21 [K05434]
* MSTN (108515764): growth/differentiation factor 8 [K05497]
* 108515811: C-X-C motif chemokine 5/6 [K05506]
* 108515821: C-X-C motif chemokine 1/2/3 [K05505]
* CRLF2 (108515856): cytokine receptor-like factor 2 [K05078]
* OSMR (108515975): oncostatin-M-specific receptor subunit beta isoform X1 [K05057]
* LIFR (108515983): leukemia inhibitory factor receptor isoform X1 [K05058]
* IL23A (108516020): interleukin-23 subunit alpha [K05426]
* GDF11 (108516036): growth/differentiation factor 11 [K22679]
* BMP10 (108516331): bone morphogenetic protein 10 [K22670]
* NGFR (108516504): tumor necrosis factor receptor superfamily member 16 [K02583]
* TGFBR2 (108516558): TGF-beta receptor type-2 [K04388; EC 2.7.11.30]
* IL9 (108517038): interleukin-9 [K05432]
* 108517059: bone morphogenetic protein 8 [K16622]
* 108517065: bone morphogenetic protein 8 [K16622]
* LIF (108517595): leukemia inhibitory factor [K05419]
* OSM (108517598): oncostatin-M isoform X1 [K05418]
* XCR1 (108517609): chemokine XC receptor 1 [K04193]
* CCR3 (108517623): C-C chemokine receptor type 3 [K04178]
* CXCR6 (108517659): C-X-C chemokine receptor type 6 [K04191]
* CCR5 (108517666): C-C chemokine receptor type 5 [K04180]
* CCR2 (108517672): C-C chemokine receptor type 2 [K04177]
* CCR1 (108517673): C-C chemokine receptor type 1 [K04176]
* CCR9 (108517677): C-C chemokine receptor type 9 [K04184]
* TNFRSF9 (108517919): tumor necrosis factor receptor superfamily member 9 isoform X1 [K05146]
* TNFRSF25 (108517955): tumor necrosis factor receptor superfamily member 25 isoform X1 [K05160]
* IL21R (108518245): interleukin-21 receptor isoform X1 [K05075]
* CCR10 (108518354): LOW QUALITY PROTEIN: C-C chemokine receptor type 10 [K04185]
* INHA (108518433): inhibin alpha chain isoform X1 [K05500]
* CSF2RB (108518477): cytokine receptor common subunit beta isoform X1 [K04738]
* CLCF1 (108518617): cardiotrophin-like cytokine factor 1 isoform X1 [K05421]
* CCL24 (108518895): C-C motif chemokine 24 [K21097]
* CCL26 (108518896): C-C motif chemokine 26 [K21096]
* CXCL10 (108519164): C-X-C motif chemokine 10 [K12671]
* INHBC (108519713): inhibin beta C chain [K22688]
* INHBE (108519714): inhibin beta E chain [K22689]
* LTB (108520253): lymphotoxin-beta isoform X1 [K03157]
* TNF (108520255): tumor necrosis factor isoform X1 [K03156]
* LTA (108520256): lymphotoxin-alpha [K05468]
* IL17C (108520449): interleukin-17C [K05491]
* EDAR (108520527): tumor necrosis factor receptor superfamily member EDAR isoform X1 [K05162]
* IL3RA (108520941): interleukin-3 receptor subunit alpha isoform X1 [K04737]
* AMHR2 (108521602): anti-Muellerian hormone type-2 receptor isoform X1 [K04672; EC 2.7.11.30]
* ACVRL1 (108521606): serine/threonine-protein kinase receptor R3 isoform X1 [K13594; EC 2.7.11.30]
* ACVR1B (108521608): activin receptor type-1B [K13567; EC 2.7.11.30]
* CCR6 (108521676): C-C chemokine receptor type 6 [K04181]
* CSF2 (108521977): granulocyte-macrophage colony-stimulating factor [K05427]
* IL3 (108521978): interleukin-3 [K04736]
* IFNGR1 (108522967): interferon gamma receptor 1 [K05132]
* IL20RA (108522971): interleukin-20 receptor subunit alpha isoform X1 [K05136]
* TNFRSF12A (108523340): tumor necrosis factor receptor superfamily member 12A isoform X1 [K05149]
* IL31 (108523396): interleukin-31 isoform X1 [K22631]
* CXCL8 (108523449): interleukin-8 [K10030]
* 108523512: C-X-C motif chemokine 5/6 [K05506]
* 108523514: platelet factor 4 variant [K05407]
* 108523516: C-X-C motif chemokine 1/2/3 [K05505]
* IL25 (108523570): interleukin-25 isoform X1 [K05493]
* IL27 (108523675): interleukin-27 subunit alpha isoform X1 [K22629]
* BMP15 (108523836): bone morphogenetic protein 15 [K05498]
* CXCR3 (108523893): C-X-C chemokine receptor type 3 [K04188]
* EDA2R (108523999): tumor necrosis factor receptor superfamily member 27 isoform X1 [K05163]
* 108524070: granulocyte-macrophage colony-stimulating factor receptor subunit alpha-like [K05066]
* IL1R1 (108524091): LOW QUALITY PROTEIN: interleukin-1 receptor type 1 [K04386]
* IL1R2 (108524092): interleukin-1 receptor type 2 isoform X1 [K04387]
* IL18R1 (108524097): LOW QUALITY PROTEIN: interleukin-18 receptor 1 [K05173]
* IL33R (108524098): interleukin-1 receptor-like 1 isoform X1 [K05171]
* IL18RAP (108524104): LOW QUALITY PROTEIN: interleukin-18 receptor accessory protein [K05174]
* IL36R (108524105): LOW QUALITY PROTEIN: interleukin-1 receptor-like 2 [K05172]
* 108524192: C-X-C motif chemokine 5/6 [K05506]
* IL13RA1 (108524412): interleukin-13 receptor subunit alpha-1 [K05076]
* 108524465: C-C motif chemokine 3 [K05408]
* CCL21 (108524468): C-C motif chemokine 21 [K16062]
* 108524754: interferon lambda 2/3 [K22669]
* CXCL16 (108524848): C-X-C motif chemokine 16 [K10035]
* CCL18 (108524916): C-C motif chemokine 18 [K21094]
* 108525104: bone morphogenetic protein 2 [K21283]
* 108525122: interferon alpha [K05414]
* THPO (108525238): thrombopoietin isoform X1 [K06854]
* 108525356: tumor necrosis factor ligand superfamily member 14 isoform X1 [K05477]
* 108525752: interferon alpha [K05414]
* IL7 (108526207): interleukin-7 [K05431]
* FASLG (108526259): tumor necrosis factor ligand superfamily member 6 [K04389]
* TNFSF18 (108526260): tumor necrosis factor ligand superfamily member 18 [K05479]
* TNFSF4 (108526262): tumor necrosis factor ligand superfamily member 4 isoform X1 [K05469]
* EDA (108526316): LOW QUALITY PROTEIN: ectodysplasin-A [K05480]
* GHR (108526376): LOW QUALITY PROTEIN: growth hormone receptor [K05080]
* TNFRSF11A (108526386): tumor necrosis factor receptor superfamily member 11A [K05147]
* INHBA (108526586): inhibin beta A chain isoform X1 [K04667]
* FAS (108526609): tumor necrosis factor receptor superfamily member 6 isoform X1 [K04390]
* IL6R (108526613): interleukin-6 receptor subunit alpha [K05055]
* CTF1 (108526654): cardiotrophin-1 [K24382]
* 108526721: C motif chemokine [K05507]
* XCL1 (108526722): C motif chemokine [K05507]
* TNFSF13B (108527051): tumor necrosis factor ligand superfamily member 13B [K05476]
* 108527168: interferon lambda 1 [K05447]
* ACKR4 (108527252): atypical chemokine receptor 4 [K04186]
* IL34 (108527446): interleukin-34 isoform X1 [K22633]
* CSF3 (108527794): granulocyte colony-stimulating factor [K05423]
* IFNK (108527811): interferon kappa [K05441]
* EPOR (108527906): erythropoietin receptor [K05079]
* CSF1 (108528053): macrophage colony-stimulating factor 1 [K05453]
* NGF (108528126): beta-nerve growth factor isoform X1 [K02582]
* TGFB2 (108528282): transforming growth factor beta-2 isoform X1 [K13376]
* CXCR5 (108528645): C-X-C chemokine receptor type 5 [K04190]
* IL6 (108529326): interleukin-6 isoform X1 [K05405]
* IL13 (108529535): interleukin-13 [K05435]
* CXCL14 (108529539): C-X-C motif chemokine 14 [K10033]
* GDF9 (108529575): growth/differentiation factor 9 isoform X1 [K22673]
* IL4 (108529583): interleukin-4 isoform X1 [K05430]
* IL5 (108529588): interleukin-5 [K05428]
* IL15RA (108529905): interleukin-15 receptor subunit alpha isoform X1 [K05074]
* IL2RA (108529907): interleukin-2 receptor subunit alpha isoform X1 [K05068]
* RELL2 (108530207): RELT-like protein 2 isoform X1 [K26541]
* PRL (108530294): prolactin isoform X1 [K05439]
* NODAL (108530339): nodal homolog isoform X1 [K04666]
* IL1RAP (108530480): LOW QUALITY PROTEIN: interleukin-1 receptor accessory protein [K04723]
* 108530577: LOW QUALITY PROTEIN: interleukin-9 receptor-like [K05073]
* IL6ST (108530957): interleukin-6 receptor subunit beta [K05060]
* IL31RA (108530988): interleukin-31 receptor subunit alpha [K22630]
* 108530997: growth differentiation factor 3 [K22672]
* TNFRSF19 (108531178): tumor necrosis factor receptor superfamily member 19 isoform X1 [K05155]
* IL20RB (108531426): interleukin-20 receptor subunit beta isoform X1 [K05137]
* AMH (108531438): LOW QUALITY PROTEIN: muellerian-inhibiting factor [K04665]
* GDF6 (108531719): growth/differentiation factor 6 [K20012]
* BMPR1B (108531867): bone morphogenetic protein receptor type-1B [K13578; EC 2.7.11.30]
* CSF1R (108532049): macrophage colony-stimulating factor 1 receptor [K05090; EC 2.7.10.1]
* IL17B (108532061): interleukin-17B [K05490]
* IL2RG (108532108): cytokine receptor common subunit gamma isoform X1 [K05070]
* TNFSF8 (108532136): tumor necrosis factor ligand superfamily member 8 isoform X1 [K05471]
* TNFSF15 (108532137): tumor necrosis factor ligand superfamily member 15 [K05478]
* IFNG (108532274): LOW QUALITY PROTEIN: interferon gamma [K04687]
* IL22 (108532275): interleukin-22 [K05445]
* IL26 (108532279): interleukin-26 [K05446]
* CXCL11 (108532492): C-X-C motif chemokine 11 [K12672]
* CXCL9 (108532493): C-X-C motif chemokine 9 isoform X1 [K05416]
* CXCL13 (108532517): C-X-C motif chemokine 13 [K10032]
* GDF7 (108532763): LOW QUALITY PROTEIN: growth/differentiation factor 7 [K20013]
* LEPR (108532879): LOW QUALITY PROTEIN: leptin receptor [K05062]
* IL12RB2 (108532946): interleukin-12 receptor subunit beta-2 [K05064]
* IL23R (108532958): interleukin-23 receptor [K05065]
* BMP2 (108533001): LOW QUALITY PROTEIN: bone morphogenetic protein 2 [K21283]
* IL33 (108533070): interleukin-33 isoform X1 [K12967]
* CD40 (108533323): tumor necrosis factor receptor superfamily member 5 isoform X1 [K03160]
* IL7R (108533533): interleukin-7 receptor subunit alpha [K05072]
* CX3CL1 (108533875): fractalkine [K05508]
* CCL22 (108533922): C-C motif chemokine 22 [K21095]
* CCL17 (108533926): C-C motif chemokine 17 [K21083]
* GDF15 (108534213): growth/differentiation factor 15 isoform X1 [K05504]
* IL12RB1 (108534277): interleukin-12 receptor subunit beta-1 [K05063]
* BMP6 (108534321): bone morphogenetic protein 6 [K16620]
* TNFSF14 (108534594): tumor necrosis factor ligand superfamily member 14 [K05477]
* CD70 (108534607): CD70 antigen isoform X1 [K05470]
* TNFSF9 (108534608): tumor necrosis factor ligand superfamily member 9 [K05472]
* CCR7 (108534711): LOW QUALITY PROTEIN: C-C chemokine receptor type 7 [K04182]
* TGFB3 (108534939): transforming growth factor beta-3 [K13377]
* IL10 (108535116): interleukin-10 [K05443]
* IL19 (108535117): interleukin-19 isoform X1 [K05444]
* IL24 (108535141): interleukin-24 isoform X1 [K22668]
* IL20 (108535143): interleukin-20 isoform X1 [K22667]
* TNFRSF6B (108535316): tumor necrosis factor receptor superfamily member 6B [K05143]
* IL5RA (108535573): interleukin-5 receptor subunit alpha isoform X1 [K05067]
* MPL (108535702): thrombopoietin receptor isoform X1 [K05082]
* IL17RA (108535783): interleukin-17 receptor A isoform X1 [K05164]
* TNFRSF14 (108536022): tumor necrosis factor receptor superfamily member 14 isoform X1 [K05152]
* TGFB1 (108536158): transforming growth factor beta-1 isoform X1 [K13375]
* TNFRSF11B (108536211): tumor necrosis factor receptor superfamily member 11B [K05148]
* 108536240: growth hormone [K05438]
* 108536264: growth hormone [K05438]
* 108536266: growth hormone [K05438]
* 108536269: growth hormone [K05438]
* IL10RA (108536390): interleukin-10 receptor subunit alpha isoform X1 [K05134]
* IL18 (108536445): interleukin-18 isoform X1 [K05482]
* LTBR (108536491): tumor necrosis factor receptor superfamily member 3 [K03159]
* TNFRSF1A (108536511): tumor necrosis factor receptor superfamily member 1A [K03158]
* CD27 (108536513): CD27 antigen [K05144]
* RELL1 (108536757): RELT-like protein 1 [K26541]
* IFNAR2 (108536852): interferon alpha/beta receptor 2 isoform X1 [K05131]
* IL10RB (108536853): interleukin-10 receptor subunit beta isoform X1 [K05135]
* IFNAR1 (108536856): interferon alpha/beta receptor 1 [K05130]
* IFNGR2 (108536857): interferon gamma receptor 2 [K05133]
* IFNA8 (108536968): LOW QUALITY PROTEIN: interferon alpha-8 [K05414]
* 108536996: interferon alpha [K05414]
* IFNE (108537089): interferon epsilon [K05442]
* 108537115: interferon alpha [K05414]
* IFNA6 (108537124): interferon alpha-6 [K05414]
* BMPR2 (108537211): bone morphogenetic protein receptor type-2 isoform X1 [K04671; EC 2.7.11.30]
* CSF3R (108537272): granulocyte colony-stimulating factor receptor isoform X1 [K05061]
* CCL20 (108537778): C-C motif chemokine 20 isoform X1 [K14625]
* GDF2 (108537792): growth/differentiation factor 2 [K05503]
* GDF10 (108537815): growth/differentiation factor 10 [K22674]
* IL12B (108537933): interleukin-12 subunit beta [K05425]
* TNFRSF10A (108537955): tumor necrosis factor receptor superfamily member 10A [K04722]
* EPO (108538126): erythropoietin isoform X1 [K05437]
* IL22RA1 (108538464): interleukin-22 receptor subunit alpha-1 [K05138]
* IFNLR1 (108538465): interferon lambda receptor 1 isoform X1 [K05140]
* GDF5 (108538480): growth/differentiation factor 5 [K04664]
* 108538560: interferon alpha [K05414]
* 108538561: interferon omega [K05440]
* IFNB1 (108538565): interferon beta [K05415]
* TNFRSF13B (108538617): tumor necrosis factor receptor superfamily member 13B isoform X1 [K05150]
* IL16 (108538645): pro-interleukin-16 isoform X1 [K22628]
* IL4R (108538856): interleukin-4 receptor subunit alpha [K05071]
* IFNL3 (108539007): interferon lambda-3 [K22669]
* CCL16 (108539095): C-C motif chemokine 16 [K21093]
* CCL23 (108539096): C-C motif chemokine 23 [K05511]
* 108539097: C-C motif chemokine 15/23 [K05511]
* 108539231: C-X-C motif chemokine 5/6 [K05506]
* 108539232: C-X-C motif chemokine 5/6 [K05506]
* 108539233: C-X-C motif chemokine 5/6 [K05506]
* 108539234: C-X-C motif chemokine 1/2/3 [K05505]
* 108539235: C-X-C motif chemokine 1/2/3 [K05505]
* PF4 (108539236): platelet factor 4 isoform X1 [K05407]
* PPBP (108539240): platelet basic protein [K10029]
* TNFRSF1B (108539384): tumor necrosis factor receptor superfamily member 1B isoform X1 [K05141]
* TNFRSF8 (108539396): LOW QUALITY PROTEIN: tumor necrosis factor receptor superfamily member 8 [K05145]
* 108539397: C-C motif chemokine 25 [K13072]
* CXCR4 (108539652): C-X-C chemokine receptor type 4 [K04189]
* TSLP (108540308): thymic stromal lymphopoietin isoform X1 [K05436]
* TNFSF10 (108540415): tumor necrosis factor ligand superfamily member 10 [K04721]
* 108540774: tumor necrosis factor receptor superfamily member 10D-like [K22702]
* 108540776: LOW QUALITY PROTEIN: tumor necrosis factor receptor superfamily member 10D-like [K22702]
* TNFRSF10C (108540777): tumor necrosis factor receptor superfamily member 10C [K22701]
* TNFRSF10B (108540791): tumor necrosis factor receptor superfamily member 10B isoform X1 [K04722]
* ACKR3 (108540997): atypical chemokine receptor 3 [K04304]
* TNFRSF17 (108541253): tumor necrosis factor receptor superfamily member 17 [K05153]
* CNTF (108541321): ciliary neurotrophic factor [K05420]
* CCL13 (108541370): C-C motif chemokine 13 [K16595]
* CCL1 (108541371): C-C motif chemokine 1 [K05514]
* CCL8 (108541406): C-C motif chemokine 8 [K16596]
* 108541407: C-C motif chemokine 11 [K16597]
* CCL2 (108541409): C-C motif chemokine 2 [K14624]
* 108541410: C-C motif chemokine 4 [K12964]
* CCL5 (108541464): C-C motif chemokine 5 [K12499]
* IL36RN (108541801): interleukin-36 receptor antagonist protein isoform X1 [K05483]
* IL38 (108541802): interleukin-1 family member 10 [K05488]
* IL37 (108541803): interleukin-37 [K05485]
* IL36A (108541804): interleukin-36 alpha [K05484]
* IL36B (108541805): interleukin-36 beta [K05486]
* IL1A (108541808): interleukin-1 alpha [K04383]
* IL1B (108541809): interleukin-1 beta [K04519]
* IL1RN (108541817): interleukin-1 receptor antagonist protein isoform X1 [K05481]
* IL36G (108541819): interleukin-36 gamma isoform X1 [K05487]
* CXCR2 (108541855): C-X-C chemokine receptor type 2 [K05050]
* CXCL12 (108541957): stromal cell-derived factor 1 isoform X1 [K10031]
* GDF3 (108542011): growth/differentiation factor 3 [K22672]
* CD4 (108542050): T-cell surface glycoprotein CD4 isoform X1 [K06454]
* INHBB (108542121): inhibin beta B chain [K22687]
* IL11RA (108542167): interleukin-11 receptor subunit alpha isoform X1 [K05056]
* 108542169: C-C motif chemokine 27 [K16598]
* CCL27 (108542171): C-C motif chemokine 27 [K16598]
* CCL19 (108542172): C-C motif chemokine 19 [K05512]
* CNTFR (108542186): LOW QUALITY PROTEIN: ciliary neurotrophic factor receptor subunit alpha [K05059]
* IL11 (108542514): interleukin-11 [K05417]
* CD40LG (108542673): CD40 ligand [K03161]
* CCR4 (108542755): C-C chemokine receptor type 4 [K04179]
* BMP5 (108542959): bone morphogenetic protein 5 [K04663]
* BMPR1A (108542977): bone morphogenetic protein receptor type-1A [K04673; EC 2.7.11.30]
* BMP3 (108543456): bone morphogenetic protein 3 [K05496]
* TNFRSF13C (108543554): tumor necrosis factor receptor superfamily member 13C [K05151]
* RELT (108543762): tumor necrosis factor receptor superfamily member 19L isoform X1 [K05156]
* PRLR (108543799): prolactin receptor [K05081]
* ACVR1 (108544116): activin receptor type-1 [K04675; EC 2.7.11.30]
* ACVR1C (108544121): activin receptor type-1C [K13568; EC 2.7.11.30]
* TNFRSF18 (108544213): tumor necrosis factor receptor superfamily member 18 isoform X1 [K05154]
* TNFRSF4 (108544216): tumor necrosis factor receptor superfamily member 4 [K05142]
* CCL28 (108544738): C-C motif chemokine 28 isoform X1 [K05513]
* LEP (108544847): leptin [K05424]
